Pathway: Pantothenate and CoA biosynthesis - Solidesulfovibrio magneticus
KEGG pathway dma00770
Organism: Solidesulfovibrio magneticus (Prokaryotes > Bacteria > Thermodesulfobacteriota > Solidesulfovibrio)
The steps and any description are KEGG's general ones. This genome's genes are matched to them by orthology.
Class: Metabolism > Metabolism of cofactors and vitamins

[Pantothenate biosynthesis, valine/L-aspartate => pantothenate (module M00119, partly present)]
1. L-Valine <=> 3-Methyl-2-oxobutanoic acid. L-Valine + 2-Oxoglutarate <=> 3-Methyl-2-oxobutanoic acid + L-Glutamate (R01214, EC 2.6.1.42). Catalysed by branched-chain amino acid aminotransferase: DMR_16060, ilvE (DMR_25320).
2. 3-Methyl-2-oxobutanoic acid => 2-Dehydropantoate. 5,10-Methylenetetrahydrofolate + 3-Methyl-2-oxobutanoic acid + H2O <=> Tetrahydrofolate + 2-Dehydropantoate (R01226, EC 2.1.2.11). Catalysed by 3-methyl-2-oxobutanoate hydroxymethyltransferase: panB (DMR_25490).
3. 2-Dehydropantoate <=> (R)-Pantoate. Reaction R02472. No gene is listed for this step.
4. New starting compound: L-Aspartate => beta-Alanine. Reaction R00489. No gene is listed for this step.
5. (R)-Pantoate + beta-Alanine => Pantothenate. ATP + (R)-Pantoate + beta-Alanine <=> AMP + Diphosphate + Pantothenate (R02473, EC 6.3.2.1). Catalysed by pantoate--beta-alanine ligase: panC (DMR_42060).

[Further reactions]
D-4'-Phosphopantothenate => (R)-4'-Phosphopantothenoyl-L-cysteine. CTP + D-4'-Phosphopantothenate + L-Cysteine <=> CMP + Diphosphate + (R)-4'-Phosphopantothenoyl-L-cysteine (R04231, EC 6.3.2.5). Catalysed by phosphopantothenoylcysteine decarboxylase / phosphopantothenate---cysteine ligase: coaBC (DMR_00070).
(R)-4'-Phosphopantothenoyl-L-cysteine => Pantetheine 4'-phosphate. (R)-4'-Phosphopantothenoyl-L-cysteine <=> Pantetheine 4'-phosphate + CO2 (R03269, EC 4.1.1.36). Catalysed by phosphopantothenoylcysteine decarboxylase / phosphopantothenate---cysteine ligase: coaBC.
Pantetheine 4'-phosphate <=> Dephospho-CoA. ATP + Pantetheine 4'-phosphate <=> Diphosphate + Dephospho-CoA (R03035, EC 2.7.7.3). Catalysed by pantetheine-phosphate adenylyltransferase: coaD (DMR_21720).
Pantothenate => D-4'-Phosphopantothenate. ATP + Pantothenate <=> ADP + D-4'-Phosphopantothenate (R03018, EC 2.7.1.33). Catalysed by type III pantothenate kinase: DMR_11680.
Pantetheine 4'-phosphate <=> Dephospho-CoA. Dephospho-CoA + H2O <=> Pantetheine 4'-phosphate + AMP (R03036, EC 3.6.1.9). Catalysed by nucleoside triphosphate diphosphatase: mazG (DMR_05590).
CoA + Apo-[acyl-carrier protein] => Acyl-carrier protein + Adenosine 3',5'-bisphosphate. CoA + Apo-[acyl-carrier protein] <=> Adenosine 3',5'-bisphosphate + Acyl-carrier protein (R01625, EC 2.7.8.7, 2.7.8.-). Catalysed by holo-[acyl-carrier protein] synthase: acpS (DMR_27550); 4'-phosphopantetheinyl transferase: DMR_01580.
Pyruvate => (S)-2-Acetolactate. (S)-2-Acetolactate + CO2 <=> 2 Pyruvate (R00226, EC 2.2.1.6). Catalysed by acetolactate synthase I/II/III large subunit: DMR_21830, DMR_34180; acetolactate synthase I/III small subunit: DMR_21840, DMR_34170.
(S)-2-Acetolactate => (R)-2,3-Dihydroxy-3-methylbutanoate. (R)-2,3-Dihydroxy-3-methylbutanoate + NADP+ <=> (S)-2-Acetolactate + NADPH + H+ (R04439, EC 1.1.1.86). Catalysed by ketol-acid reductoisomerase: ilvC (DMR_21850).
(R)-2,3-Dihydroxy-3-methylbutanoate => 3-Methyl-2-oxobutanoic acid. (R)-2,3-Dihydroxy-3-methylbutanoate <=> 3-Methyl-2-oxobutanoic acid + H2O (R04441, EC 4.2.1.9). Catalysed by dihydroxy-acid dehydratase: ilvD (DMR_00250).
Pantetheine => Pantetheine 4'-phosphate. ATP + Pantetheine <=> ADP + Pantetheine 4'-phosphate (R02971, EC 2.7.1.33). Catalysed by type III pantothenate kinase: DMR_11680.
N-((R)-Pantothenoyl)-L-cysteine => (R)-4'-Phosphopantothenoyl-L-cysteine. ATP + N-((R)-Pantothenoyl)-L-cysteine <=> ADP + (R)-4'-Phosphopantothenoyl-L-cysteine (R04391, EC 2.7.1.33). Catalysed by type III pantothenate kinase: DMR_11680.

[Modules complete in this genome]
Valine/isoleucine biosynthesis, pyruvate => valine / 2-oxobutanoate => isoleucine (M00019)
